L-lysine biosynthesis via DAP pathway in Gammaproteobacteria bacterium LSUCC0057

Class: Amino-acid biosynthesis. Proteins placed by automatic annotation (unreviewed entries).

Sub-pathway: (S)-tetrahydrodipicolinate from L-aspartate
Step 1 of 4: aspartate kinase (EC 2.7.2.4). Genes: E3W66_08830 (A0A4Y8UGR3)
  L-aspartate + ATP = 4-phospho-L-aspartate + ADP [RHEA:23776]
Step 2 of 4: aspartate-semialdehyde dehydrogenase (EC 1.2.1.11). Genes: asd (E3W66_04020, A0A4Y8UJX6)
  L-aspartate 4-semialdehyde + phosphate + NADP(+) = 4-phospho-L-aspartate + NADPH + H(+) [RHEA:24284]
Step 3 of 4: 4-hydroxy-tetrahydrodipicolinate synthase (EC 4.3.3.7). Genes: dapA (E3W66_03780, A0A4Y8UJU1)
  L-aspartate 4-semialdehyde + pyruvate = (2S,4S)-4-hydroxy-2,3,4,5-tetrahydrodipicolinate + H2O + H(+) [RHEA:34171]
Step 4 of 4: 4-hydroxy-tetrahydrodipicolinate reductase (EC 1.17.1.8). Genes: dapB (E3W66_00035, A0A4Y8UJ87)
  (S)-2,3,4,5-tetrahydrodipicolinate + NAD(+) + H2O = (2S,4S)-4-hydroxy-2,3,4,5-tetrahydrodipicolinate + NADH + H(+) [RHEA:35323]
  (S)-2,3,4,5-tetrahydrodipicolinate + NADP(+) + H2O = (2S,4S)-4-hydroxy-2,3,4,5-tetrahydrodipicolinate + NADPH + H(+) [RHEA:35331]

Sub-pathway: LL-2,6-diaminopimelate from (S)-tetrahydrodipicolinate (succinylase route)
Step 1 of 3: 2,3,4,5-tetrahydropyridine-2,6-dicarboxylate N-succinyltransferase (EC 2.3.1.117). Genes: dapD (E3W66_02620, A0A4Y8UMA9)
  (S)-2,3,4,5-tetrahydrodipicolinate + succinyl-CoA + H2O = (S)-2-succinylamino-6-oxoheptanedioate + CoA [RHEA:17325]
Step 3 of 3: succinyl-diaminopimelate desuccinylase (EC 3.5.1.18). Genes: dapE (E3W66_03760, A0A4Y8ULE2)
  N-succinyl-(2S,6S)-2,6-diaminopimelate + H2O = (2S,6S)-2,6-diaminopimelate + succinate [RHEA:22608]

Sub-pathway: DL-2,6-diaminopimelate from LL-2,6-diaminopimelate
Step 1 of 1: diaminopimelate epimerase (EC 5.1.1.7). Genes: dapF (E3W66_07540, A0A4Y8UF38)
  (2S,6S)-2,6-diaminopimelate = meso-2,6-diaminopimelate [RHEA:15393]

Sub-pathway: L-lysine from DL-2,6-diaminopimelate
Step 1 of 1: diaminopimelate decarboxylase (EC 4.1.1.20). Genes: lysA (E3W66_07545, A0A4Y8UGS8)
  meso-2,6-diaminopimelate + H(+) = L-lysine + CO2 [RHEA:15101]
